Organism: Rhodococcus (subgen. Prescottella) agglutinans. Proteins placed by automatic annotation (unreviewed entries).

Sub-pathway: (S)-tetrahydrodipicolinate from L-aspartate
Step 1 of 4: aspartate kinase (EC 2.7.2.4). Genes: EGT67_16585 (A0A438BC04)
  L-aspartate + ATP = 4-phospho-L-aspartate + ADP [RHEA:23776]
Step 2 of 4: aspartate-semialdehyde dehydrogenase (EC 1.2.1.11). Genes: asd (EGT67_16590, A0A3S3CY52)
  L-aspartate 4-semialdehyde + phosphate + NADP(+) = 4-phospho-L-aspartate + NADPH + H(+) [RHEA:24284]
Step 3 of 4: 4-hydroxy-tetrahydrodipicolinate synthase (EC 4.3.3.7). Genes: dapA (EGT67_22935, A0A3S3BQW6), dapA (EGT67_09820, A0A438BGF6)
  L-aspartate 4-semialdehyde + pyruvate = (2S,4S)-4-hydroxy-2,3,4,5-tetrahydrodipicolinate + H2O + H(+) [RHEA:34171]
Step 4 of 4: 4-hydroxy-tetrahydrodipicolinate reductase (EC 1.17.1.8). Genes: dapB (EGT67_09870, A0A3S3EB53)
  (S)-2,3,4,5-tetrahydrodipicolinate + NAD(+) + H2O = (2S,4S)-4-hydroxy-2,3,4,5-tetrahydrodipicolinate + NADH + H(+) [RHEA:35323]
  (S)-2,3,4,5-tetrahydrodipicolinate + NADP(+) + H2O = (2S,4S)-4-hydroxy-2,3,4,5-tetrahydrodipicolinate + NADPH + H(+) [RHEA:35331]

Sub-pathway: DL-2,6-diaminopimelate from (S)-tetrahydrodipicolinate
Step 1 of 1: diaminopimelate dehydrogenase (EC 1.4.1.16). Genes: EGT67_00670 (A0A3S3AR97)
  meso-2,6-diaminopimelate + NADP(+) + H2O = (S)-2-amino-6-oxoheptanedioate + NH4(+) + NADPH + H(+) [RHEA:13561]

Sub-pathway: LL-2,6-diaminopimelate from (S)-tetrahydrodipicolinate (succinylase route)
Step 1 of 3: 2,3,4,5-tetrahydropyridine-2,6-dicarboxylate N-succinyltransferase (EC 2.3.1.117). Genes: dapD (EGT67_04495, A0A438BH98)
  (S)-2,3,4,5-tetrahydrodipicolinate + succinyl-CoA + H2O = (S)-2-succinylamino-6-oxoheptanedioate + CoA [RHEA:17325]

Sub-pathway: DL-2,6-diaminopimelate from LL-2,6-diaminopimelate
Step 1 of 1: diaminopimelate epimerase (EC 5.1.1.7). Genes: dapF (EGT67_09545, A0A3S3AJF9)
  (2S,6S)-2,6-diaminopimelate = meso-2,6-diaminopimelate [RHEA:15393]

Sub-pathway: L-lysine from DL-2,6-diaminopimelate
Step 1 of 1: diaminopimelate decarboxylase (EC 4.1.1.20). Genes: lysA (EGT67_01425, A0A3S3AXW7), lysA (EGT67_18135, A0A438BC52)
  meso-2,6-diaminopimelate + H(+) = L-lysine + CO2 [RHEA:15101]

Pathway: L-lysine biosynthesis via DAP pathway (amino-acid biosynthesis) in Rhodococcus (subgen. Prescottella) agglutinans.
